A KEGG organism pathway
Organism: Sorangium cellulosum So0157-2 (Prokaryotes > Bacteria > Myxococcota > Sorangium)
Projected from a reference pathway through KEGG orthologs, so not all of it need apply to this organism.

Genes
- SCE1572_28360: endonuclease III [K10773; EC 3.2.2.-, 4.2.99.18]
- SCE1572_30730: endonuclease III [K10773; EC 3.2.2.-, 4.2.99.18]
- SCE1572_23520: endonuclease III [K10773; EC 3.2.2.-, 4.2.99.18]
- SCE1572_16740: hypothetical protein [K03648; EC 3.2.2.27]
- SCE1572_28365: uracil-DNA glycosylase [K03648; EC 3.2.2.27]
- SCE1572_23620: hypothetical protein [K03575; EC 3.2.2.31]
- SCE1572_37230: methylpurine-DNA glycosylase [K03652; EC 3.2.2.21]
- SCE1572_45500: hypothetical protein [K10563; EC 3.2.2.23, 4.2.99.18]
- SCE1572_41585: hypothetical protein [K10563; EC 3.2.2.23, 4.2.99.18]
- SCE1572_21240: hypothetical protein [K05522; EC 3.2.2.-, 4.2.99.18]
- SCE1572_37375: AraC family transcriptional regulator [K13529; EC 3.2.2.21]
- SCE1572_07365: hypothetical protein [K01246; EC 3.2.2.20]
- SCE1572_30940: DNA glycosylase [K03649; EC 3.2.2.28]
- SCE1572_10110: hypothetical protein [K21929; EC 3.2.2.27]
- SCE1572_10840: DNA polymerase [K21929; EC 3.2.2.27]
- SCE1572_18115: uracil-DNA glycosylase [K21929; EC 3.2.2.27]
- SCE1572_44135: hypothetical protein [K21929; EC 3.2.2.27]
- SCE1572_47270: exodeoxyribonuclease III [K01142; EC 3.1.11.2]
- SCE1572_09365: nuclease [K01142; EC 3.1.11.2]
- SCE1572_46025: hypothetical protein [K01151; EC 3.1.21.2]
- SCE1572_49780: hypothetical protein [K02335; EC 2.7.7.7]
- SCE1572_27330: hypothetical protein [K07462; EC 3.1.-.-]
- SCE1572_27220: DNA ligase [K01972; EC 6.5.1.2]

This pathway is Base excision repair - Sorangium cellulosum So0157-2.
KEGG pathway scu03410
Class: Genetic Information Processing > Replication and repair
